Peptidyl-diphthamide biosynthesis in Cryptococcus deuterogattii R265

Class: Protein modification. Proteins placed by automatic annotation (unreviewed entries).

Member: diphthine methyl ester synthase (EC 2.1.1.314). Genes: CNBG_1914 (A0A095D4A0)
  2-[(3S)-amino-3-carboxypropyl]-L-histidyl-[translation elongation factor 2] + 4 S-adenosyl-L-methionine = diphthine methyl ester-[translation elongation factor 2] + 4 S-adenosyl-L-homocysteine + 3 H(+) [RHEA:42652]
Member. Genes: CNBG_1510 (A0A095C528)
  [3Fe-4S](1+)-[protein] + Fe(2+)-[Dph3] = [3Fe-4S](0)-[protein] + Fe(3+)-[Dph3] [RHEA:71235]
  2 [3Fe-4S](0)-[protein] + 2 Fe(2+)-[Dph3] + NADH = 2 [4Fe-4S](1+)-[protein] + 2 [Dph3] + NAD(+) + H(+) [RHEA:71239]
Other members. Genes: CNBG_4923 (A0A095CFE4)
